Gut microbiome atlas model msp_1982: Benzoate degradation
Organism: unclassified Bacteroides (metagenomic species pangenome msp_1982)
3 reactions.
The model file names no subsystems; reactions are grouped by the subsystem or pathway that their identifiers have in BiGG, VMH, KEGG or MetaCyc, so a group may be only a fragment of its pathway.

1. 2-hydroxymuconic semi-aldehyde, EC 3.7.1.9
   H2O + 2-Hydroxymuconic semialdehyde -> Formate + H+ + Oxopent-4-enoate  (cytosol)

2. 4-Carboxymuconolactone carboxy-lyase, EC 4.1.1.44
   H+ + 4-Carboxymuconolactone <-> CO2 + 3-oxoadipate-enol-lactone  (cytosol)

3. 4-Carboxymethylbut-3-en-4-olide enol-lactonohydrolase, EC 3.1.1.24
   H2O + 3-oxoadipate-enol-lactone -> H+ + 3-Oxoadipate  (cytosol)